Multi-process regulation > RAM (Regulation of Ace2 and Morphogenesis) signalling
Brachypodium distachyon, MapMan bin assignment (PLAZA 5.0)

Identifier: 27.12
Parent bin: Multi-process regulation
Child terms with annotated genes: Multi-process regulation > RAM (Regulation of Ace2 and Morphogenesis) signalling > protein kinase component (NDR) (5); Multi-process regulation > RAM (Regulation of Ace2 and Morphogenesis) signalling > NDR-activator component (MOB1/2) (3); Multi-process regulation > RAM (Regulation of Ace2 and Morphogenesis) signalling > protein kinase component (SIK1) (1); Multi-process regulation > RAM (Regulation of Ace2 and Morphogenesis) signalling > scaffold component (MO25) (5); Multi-process regulation > RAM (Regulation of Ace2 and Morphogenesis) signalling > scaffold component (FRY) (1)

Multi-process regulation > RAM (Regulation of Ace2 and Morphogenesis) signalling > protein kinase component (NDR) (5):
- LOC100823481 (serine/threonine-protein kinase tricorner)
- LOC100825345 (serine/threonine-protein kinase tricorner)
- LOC100834913 (serine/threonine-protein kinase 38)
- LOC100840725 (serine/threonine-protein kinase tricorner)
- LOC100844250 (serine/threonine-protein kinase 38)

Multi-process regulation > RAM (Regulation of Ace2 and Morphogenesis) signalling > NDR-activator component (MOB1/2) (3):
LOC100822090, LOC100830830, LOC100844593

Multi-process regulation > RAM (Regulation of Ace2 and Morphogenesis) signalling > protein kinase component (SIK1) (1):
LOC100830257

Multi-process regulation > RAM (Regulation of Ace2 and Morphogenesis) signalling > scaffold component (MO25) (5):
- LOC100841765 (putative MO25-like protein At4g17270)
- LOC100835605 (putative MO25-like protein At5g47540)
- LOC100835698 (putative MO25-like protein At5g47540)
- LOC100838065 (calcium-binding protein 39)
- LOC100830421 (putative MO25-like protein At5g47540)

Multi-process regulation > RAM (Regulation of Ace2 and Morphogenesis) signalling > scaffold component (FRY) (1):
LOC100845707
